UDP-β-L-arabinose biosynthesis I (from UDP-α-D-xylose)

Organism: Rosa chinensis
Source: RchinensisCyc enzyme list, placed on PMN pathways by enzyme name (computationally predicted pathway/genome database)

Reactions in order:
1. UDP-α-D-xylose <=> UDP-β-L-arabinopyranose (EC 5.1.3.5; UDP-ARABINOSE-4-EPIMERASE-RXN)
   enzyme: UDP-xylose 4-epimerase, encoded by RcHm_v2.0_Chr5g0018331, RcHm_v2.0_Chr5g0030221, RcHm_v2.0_Chr5g0030421, RcHm_v2.0_Chr5g0030481, RcHm_v2.0_Chr2g0153861, RcHm_v2.0_Chr7g0198901

Genes (6): RcHm_v2.0_Chr5g0018331, RcHm_v2.0_Chr5g0030221, RcHm_v2.0_Chr5g0030421, RcHm_v2.0_Chr5g0030481, RcHm_v2.0_Chr2g0153861, RcHm_v2.0_Chr7g0198901

Identifier: PWY-63
Synonyms: UDP-L-arabinose biosynthesis (de novo synthesis); UDP-L-arabinose biosynthesis I (from UDP-xylose)
Pathway class: UDP-sugar Biosynthesis
Part of: UDP-sugars interconversion
Linked pathways: UDP-α-D-xylose -> UDP-α-D-xylose biosynthesis
Evidence in the reference record: computational

Summary (from the reference record of this pathway):
General Information: L-Arabinose, the 4-epimer of D-xylose, is a monosaccharide found primarily in plants. It is mainly present in cell wall polymers such as pectic (rhamnogalacturonan I, rhamnogalacturonan II) and hemicellulosic (xylan, xyloglucan) components, as well as in the glycosyl-moieties of proteins such as arabinogalactan proteins and extensions [PMID 10517829, 10640355]. Although little is known of the incorporation of arabinose into these polymers or the contribution of the arabinosyl-substituents to the functions of the wall polymers, it has been demonstrated that arabinose-containing polymers are derived from UDP-L-arabinose, the activated sugar used by arabinosyltransferases. The formation of UDP-L-arabinose occurs via two routes: a) the de novo synthesis route (this pathway) involves the epimerisation of UDP-D-xylose by a UDP-D-xylose 4-epimerase, and b) a salvage pathway leading to the formation of UDP-L-arabinose from free arabinose (UDP-β-L-arabinose biosynthesis II (from β-L-arabinose)). Key Notes on the Enzymes: Few UDP-D-xylose 4-epimerases have been described in the literature although this enzymatic activity has been described for several plants [PMID 192218, 192219, 13821949, 5483919]. One has been purified from wheat germ extract. When the enzymatic activity of this enzyme was tested, the reversible conversion of UDP-L-arabinose (UDP-L-Ara) to UDP-D-xylose (UDP-D-Xyl) was achieved with an equilibrium constant of 1.25 [PMID 5483919]. More recently, the Arabidopsis thaliana MUR4 mutant was described which was shown to be affected in its ability to epimerize UDP-D-Xyl to UDP-L-Ara [PMID 10517829, 12566589]. Although the MUR4 protein was expressed in transgenic yeast cells and shown to possess UDP-D-xylose 4-epimerase activity, the corresponding enzyme has not yet been fully purified. Important Note: In cell wall the majority of arabinose is in a furanose, not pyranose, configuration.
